Hydrogen sulfide biosynthesis in Salibacterium qingdaonense

Class: Sulfur metabolism. Proteins placed by automatic annotation (unreviewed entries).

Sub-pathway: sulfite from sulfate
Step 1 of 3: sulfate adenylyltransferase (EC 2.7.7.4). Genes: sat (SAMN04488054_11257, A0A1I4MKY7)
  sulfate + ATP + H(+) = adenosine 5'-phosphosulfate + diphosphate [RHEA:18133]
Step 2 of 3: adenylyl-sulfate kinase (EC 2.7.1.25). Genes: cysC (SAMN04488054_11256, A0A1I4MKE8)
  adenosine 5'-phosphosulfate + ATP = 3'-phosphoadenylyl sulfate + ADP + H(+) [RHEA:24152]

Sub-pathway: hydrogen sulfide from sulfite (NADPH route)
Step 1 of 1: assimilatory sulfite reductase (NADPH) (EC 1.8.1.2). Genes: cysI (SAMN04488054_104107, A0A1I4K4F5)
  hydrogen sulfide + 3 NADP(+) + 3 H2O = sulfite + 3 NADPH + 4 H(+) [RHEA:13801]
